Organism: Eucalyptus grandis
Source: MapMan bin assignment (PLAZA 5.0)

Genes assigned to this bin (6):
- LOC104414479 (casein kinase 1-like protein 10)
- LOC104423008 (casein kinase 1-like protein 2)
- LOC104436756 (casein kinase 1-like protein 3)
- LOC104438077 (casein kinase 1-like protein 2)
- LOC104438253 (casein kinase 1-like protein 3)
- LOC104449993 (casein kinase 1-like protein 2)

MapMan bin: Protein modification > phosphorylation > CK protein kinase superfamily > protein kinase (CKL)
Identifier: 18.4.4.1
Parent bin: Protein modification > phosphorylation > CK protein kinase superfamily
